Organism: Thalassospira alkalitolerans. Proteins placed by automatic annotation (unreviewed entries).

Sub-pathway: succinyl-CoA from propanoyl-CoA
Step 1 of 3: propionyl-CoA carboxylase (EC 6.4.1.3). Genes: TALK_10920 (A0A1Y2LBZ9)
  propanoyl-CoA + hydrogencarbonate + ATP = (S)-methylmalonyl-CoA + ADP + phosphate + H(+) [RHEA:23720]

Pathway: propanoyl-CoA degradation (metabolic intermediate metabolism) in Thalassospira alkalitolerans.
